One subsystem of 2070688.3 (emmamglass/ProbioticsAndWomensHealth), a genome-scale metabolic model of Rubneribacter badeniensis: 4 reactions and 6 genes.
The model file names no subsystems; reactions are grouped by the subsystem or pathway that their identifiers have in BiGG, VMH, KEGG or MetaCyc, so a group may be only a fragment of its pathway.
Identifiers like sur:STAUR_1759 are KEGG genes, often of other species, which seem to stand in for this genome's matching genes.

- beta-Lactose + H2O ⇌ beta D-Galactose + ALPHA-D-GLUCOSE in the cytosol. Lactose galactohydrolase (EC 3.2.1.108), encoded by sur:STAUR_1759.
- UDP-glucose ⇌ UDP-galactose in the cytosol. 4-epimerase (EC 5.1.3.2), encoded by eyy:EGYY_29080 or elim:B2M23_15690.
- UDP-galactose ⇌ UDP-D-galacto-1,4-furanose in the cytosol. UDP-D-galactopyranose furanomutase (EC 5.4.99.9), encoded by eyy:EGYY_13160 or ddt:AAY81_04510.
- D-Tagatose 6-phosphate + ATP ⇌ D-Tagatose 1,6-biphosphate + ADP + H+ in the cytosol. ATP:D-tagatose-6-phosphate 1-phosphotransferase (EC 2.7.1.11, 2.7.1.144, 2.7.1.56), encoded by ele:Elen_2735.

Subsystem: Galactose metabolism